Regulon: PSME_00022449 targets
Species: Pseudotsuga menziesii
Database: PlantRegMap
Method: promoter scan with the factor's binding motif, no further support

Genes with the motif in their promoter (731):
PSME_00046759, PSME_00026713, PSME_00051878, PSME_00005971, PSME_00050532, PSME_00010762, PSME_00031357, PSME_00026182, PSME_00028692, PSME_00015764, PSME_00003087, PSME_00039184, PSME_00015101, PSME_00036065, PSME_00004056, PSME_00051375, PSME_00006789, PSME_00015828, PSME_00024991, PSME_00053966, PSME_00055626, PSME_00026951, PSME_00016062, PSME_00044056, PSME_00015164,
PSME_00047340, PSME_00009649, PSME_00021423, PSME_00047650, PSME_00038082, PSME_00035887, PSME_00020146, PSME_00054465, PSME_00052599, PSME_00037917, PSME_00022298, PSME_00004957, PSME_00044304, PSME_00015549, PSME_00009906, PSME_00050192, PSME_00013876, PSME_00044592, PSME_00005300, PSME_00044107, PSME_00040110, PSME_00014460, PSME_00025662, PSME_00002131, PSME_00025205,
PSME_00044400, PSME_00000608, PSME_00005715, PSME_00042577, PSME_00022672, PSME_00031180, PSME_00022294, PSME_00026211, PSME_00012511, PSME_00004401, PSME_00005726, PSME_00054339, PSME_00009172, PSME_00043830, PSME_00052564, PSME_00057103, PSME_00029871, PSME_00041466, PSME_00029409, PSME_00001369, PSME_00035414, PSME_00001352, PSME_00045641, PSME_00003578, PSME_00032116,
PSME_00040582, PSME_00003261, PSME_00054316, PSME_00038226, PSME_00046378, PSME_00004015, PSME_00012968, PSME_00026035, PSME_00000609, PSME_00027521, PSME_00051326, PSME_00025950, PSME_00025990, PSME_00023930, PSME_00006485, PSME_00051218, PSME_00040119, PSME_00029634, PSME_00010648, PSME_00023260, PSME_00018216, PSME_00011286, PSME_00043070, PSME_00002888, PSME_00044576,
PSME_00016552, PSME_00032439, PSME_00013541, PSME_00011874, PSME_00007353, PSME_00049012, PSME_00046002, PSME_00006899, PSME_00026017, PSME_00055628, PSME_00022055, PSME_00056130, PSME_00010869, PSME_00009877, PSME_00002887, PSME_00039696, PSME_00021501, PSME_00013923, PSME_00006972, PSME_00015002, PSME_00036989, PSME_00005122, PSME_00002346, PSME_00031217, PSME_00008631,
PSME_00012292, PSME_00020124, PSME_00046789, PSME_00034868, PSME_00009725, PSME_00041856, PSME_00038601, PSME_00009209, PSME_00037264, PSME_00043040, PSME_00001098, PSME_00003589, PSME_00040341, PSME_00013124, PSME_00008883, PSME_00028797, PSME_00019615, PSME_00002388, PSME_00032848, PSME_00027923, PSME_00015600, PSME_00008933, PSME_00022962, PSME_00046244, PSME_00031907,
PSME_00024755, PSME_00053288, PSME_00048046, PSME_00005208, PSME_00006608, PSME_00040889, PSME_00003483, PSME_00013639, PSME_00003092, PSME_00027034, PSME_00049136, PSME_00000568, PSME_00049580, PSME_00048050, PSME_00032107, PSME_00031955, PSME_00005187, PSME_00003999, PSME_00047999, PSME_00006351, PSME_00009379, PSME_00008387, PSME_00016272, PSME_00048055, PSME_00039672,
PSME_00043457, PSME_00019040, PSME_00014592, PSME_00004393, PSME_00025757, PSME_00048115, PSME_00007370, PSME_00007818, PSME_00036325, PSME_00023616, PSME_00015027, PSME_00030648, PSME_00055939, PSME_00037356, PSME_00046286, PSME_00022799, PSME_00000802, PSME_00039411, PSME_00011835, PSME_00057255, PSME_00056909, PSME_00040937, PSME_00057197, PSME_00018095, PSME_00024068,
PSME_00052988, PSME_00030622, PSME_00000503, PSME_00049908, PSME_00011705, PSME_00049186, PSME_00048869, PSME_00032703, PSME_00051404, PSME_00005585, PSME_00033532, PSME_00010045, PSME_00003827, PSME_00027039, PSME_00054429, PSME_00014397, PSME_00002775, PSME_00040057, PSME_00006361, PSME_00038658, PSME_00038664, PSME_00026245, PSME_00006973, PSME_00016191, PSME_00048086,
PSME_00047413, PSME_00005449, PSME_00028154, PSME_00026893, PSME_00010507, PSME_00006906, PSME_00004926, PSME_00015091, PSME_00016362, PSME_00013199, PSME_00032693, PSME_00036069, PSME_00049812, PSME_00032584, PSME_00013122, PSME_00035733, PSME_00038324, PSME_00008381, PSME_00016466, PSME_00020587, PSME_00022706, PSME_00024030, PSME_00020735, PSME_00018821, PSME_00021238,
PSME_00030552, PSME_00022505, PSME_00043614, PSME_00007495, PSME_00009293, PSME_00055195, PSME_00009840, PSME_00051598, PSME_00029198, PSME_00023565, PSME_00033339, PSME_00007732, PSME_00019728, PSME_00049434, PSME_00013840, PSME_00039435, PSME_00051117, PSME_00051182, PSME_00013345, PSME_00034902, PSME_00042079, PSME_00036901, PSME_00014305, PSME_00006655, PSME_00043114,
PSME_00042893, PSME_00038757, PSME_00020508, PSME_00046737, PSME_00020428, PSME_00040504, PSME_00027255, PSME_00043069, PSME_00036650, PSME_00028417, PSME_00033476, PSME_00020302, PSME_00013822, PSME_00005896, PSME_00025034, PSME_00052962, PSME_00031201, PSME_00055881, PSME_00034541, PSME_00004843, PSME_00042601, PSME_00048941, PSME_00030618, PSME_00010400, PSME_00051556,
PSME_00040943, PSME_00003373, PSME_00029398, PSME_00054738, PSME_00029638, PSME_00050643, PSME_00015944, PSME_00049562, PSME_00054059, PSME_00033404, PSME_00001771, PSME_00029468, PSME_00029761, PSME_00037098, PSME_00029255, PSME_00016624, PSME_00019037, PSME_00038431, PSME_00049636, PSME_00036908, PSME_00030331, PSME_00039622, PSME_00029960, PSME_00003862, PSME_00029328,
PSME_00029156, PSME_00050412, PSME_00056023, PSME_00011649, PSME_00030153, PSME_00054367, PSME_00008154, PSME_00006105, PSME_00009865, PSME_00044407, PSME_00036395, PSME_00055661, PSME_00015082, PSME_00026946, PSME_00013117, PSME_00049545, PSME_00007707, PSME_00008523, PSME_00044893, PSME_00047236, PSME_00002592, PSME_00032529, PSME_00003245, PSME_00034095, PSME_00049855,
PSME_00050026, PSME_00009102, PSME_00031468, PSME_00045923, PSME_00024496, PSME_00040790, PSME_00004889, PSME_00052357, PSME_00052834, PSME_00026718, PSME_00007102, PSME_00016984, PSME_00018782, PSME_00011018, PSME_00031838, PSME_00022659, PSME_00002890, PSME_00056780, PSME_00039908, PSME_00009720, PSME_00048138, PSME_00050109, PSME_00025208, PSME_00055476, PSME_00050183,
PSME_00053256, PSME_00015105, PSME_00019662, PSME_00010605, PSME_00049093, PSME_00041831, PSME_00045593, PSME_00053209, PSME_00033835, PSME_00028941, PSME_00022331, PSME_00039333, PSME_00051761, PSME_00041358, PSME_00046364, PSME_00045254, PSME_00024077, PSME_00001662, PSME_00015504, PSME_00036904, PSME_00017568, PSME_00038136, PSME_00034877, PSME_00043739, PSME_00001794,
PSME_00041131, PSME_00034258, PSME_00047213, PSME_00013118, PSME_00052978, PSME_00023402, PSME_00034522, PSME_00002846, PSME_00053935, PSME_00021027, PSME_00029886, PSME_00040098, PSME_00023905, PSME_00007751, PSME_00034441, PSME_00029346, PSME_00034235, PSME_00018101, PSME_00031620, PSME_00033771, PSME_00018600, PSME_00028618, PSME_00010287, PSME_00035621, PSME_00003938,
PSME_00008358, PSME_00014135, PSME_00043647, PSME_00030898, PSME_00008924, PSME_00027618, PSME_00006667, PSME_00035541, PSME_00032635, PSME_00041036, PSME_00021606, PSME_00020975, PSME_00025703, PSME_00029849, PSME_00041583, PSME_00005132, PSME_00019093, PSME_00035801, PSME_00025054, PSME_00015039, PSME_00002431, PSME_00040363, PSME_00017962, PSME_00020389, PSME_00019175,
PSME_00039404, PSME_00051449, PSME_00043304, PSME_00017951, PSME_00000020, PSME_00052526, PSME_00001318, PSME_00010805, PSME_00042234, PSME_00038994, PSME_00021582, PSME_00041182, PSME_00034010, PSME_00013356, PSME_00019645, PSME_00024962, PSME_00042625, PSME_00009380, PSME_00046557, PSME_00014189, PSME_00007335, PSME_00011800, PSME_00017875, PSME_00024870, PSME_00040744,
PSME_00033895, PSME_00001568, PSME_00033295, PSME_00014506, PSME_00051536, PSME_00051254, PSME_00002891, PSME_00049895, PSME_00041278, PSME_00054630, PSME_00006136, PSME_00021122, PSME_00021778, PSME_00005459, PSME_00040597, PSME_00052989, PSME_00007414, PSME_00023271, PSME_00006153, PSME_00033220, PSME_00033671, PSME_00057138, PSME_00055760, PSME_00027934, PSME_00025130,
PSME_00044156, PSME_00046834, PSME_00006878, PSME_00035553, PSME_00043475, PSME_00004800, PSME_00044014, PSME_00054679, PSME_00040553, PSME_00042235, PSME_00015584, PSME_00029254, PSME_00037914, PSME_00038582, PSME_00017283, PSME_00042828, PSME_00000248, PSME_00006595, PSME_00036067, PSME_00029407, PSME_00030051, PSME_00008205, PSME_00001628, PSME_00048651, PSME_00040272,
PSME_00051472, PSME_00008238, PSME_00053432, PSME_00048123, PSME_00006000, PSME_00024447, PSME_00052378, PSME_00009698, PSME_00030851, PSME_00001423, PSME_00020920, PSME_00025518, PSME_00021399, PSME_00023692, PSME_00026158, PSME_00006907, PSME_00001073, PSME_00001378, PSME_00040713, PSME_00000767, PSME_00041705, PSME_00011506, PSME_00055224, PSME_00011905, PSME_00016875,
PSME_00042492, PSME_00029237, PSME_00023558, PSME_00022707, PSME_00022434, PSME_00019614, PSME_00051689, PSME_00045685, PSME_00027684, PSME_00045519, PSME_00052456, PSME_00020697, PSME_00006692, PSME_00007477, PSME_00026800, PSME_00009453, PSME_00016481, PSME_00040947, PSME_00016004, PSME_00019925, PSME_00056183, PSME_00051337, PSME_00020189, PSME_00020740, PSME_00036568,
PSME_00044192, PSME_00031705, PSME_00050564, PSME_00041046, PSME_00044253, PSME_00022311, PSME_00043850, PSME_00055236, PSME_00008945, PSME_00052847, PSME_00016413, PSME_00047010, PSME_00029663, PSME_00026904, PSME_00032727, PSME_00043782, PSME_00038385, PSME_00042098, PSME_00022384, PSME_00026896, PSME_00047957, PSME_00014145, PSME_00021830, PSME_00001561, PSME_00034780,
PSME_00028043, PSME_00033517, PSME_00033881, PSME_00028041, PSME_00018674, PSME_00023348, PSME_00022469, PSME_00002816, PSME_00052737, PSME_00034771, PSME_00032808, PSME_00022210, PSME_00030181, PSME_00045592, PSME_00017675, PSME_00053270, PSME_00055367, PSME_00004488, PSME_00017385, PSME_00021556, PSME_00029174, PSME_00011975, PSME_00028368, PSME_00052735, PSME_00020834,
PSME_00050981, PSME_00027420, PSME_00014236, PSME_00033242, PSME_00038278, PSME_00044482, PSME_00021555, PSME_00029713, PSME_00035300, PSME_00046170, PSME_00054742, PSME_00047643, PSME_00011525, PSME_00044205, PSME_00056678, PSME_00031101, PSME_00037392, PSME_00051709, PSME_00017043, PSME_00052149, PSME_00001271, PSME_00013664, PSME_00056891, PSME_00020265, PSME_00055150,
PSME_00029040, PSME_00056645, PSME_00005229, PSME_00014405, PSME_00037671, PSME_00038092, PSME_00032333, PSME_00041073, PSME_00027806, PSME_00035483, PSME_00028317, PSME_00011748, PSME_00028267, PSME_00023709, PSME_00052762, PSME_00008772, PSME_00056395, PSME_00013965, PSME_00030780, PSME_00034137, PSME_00027646, PSME_00035659, PSME_00055153, PSME_00006451, PSME_00008360,
PSME_00025620, PSME_00018625, PSME_00035212, PSME_00026701, PSME_00039425, PSME_00051723, PSME_00000339, PSME_00045109, PSME_00006048, PSME_00054084, PSME_00050139, PSME_00054482, PSME_00010208, PSME_00022363, PSME_00030333, PSME_00005256, PSME_00008738, PSME_00047800, PSME_00005723, PSME_00022995, PSME_00037051, PSME_00049492, PSME_00036287, PSME_00039060, PSME_00047664,
PSME_00033122, PSME_00005493, PSME_00054714, PSME_00004318, PSME_00036601, PSME_00049987, PSME_00025794, PSME_00033565, PSME_00018450, PSME_00034781, PSME_00009318, PSME_00052060, PSME_00006970, PSME_00019826, PSME_00015456, PSME_00056832, PSME_00048623, PSME_00051090, PSME_00008021, PSME_00035145, PSME_00017975, PSME_00025121, PSME_00054922, PSME_00055189, PSME_00031461,
PSME_00048968, PSME_00007705, PSME_00023878, PSME_00031913, PSME_00050400, PSME_00026752
